AGORA2 Campylobacter hyointestinalis subsp hyointestinalis LMG 9260: Vitamin B6 metabolism
Organism: Campylobacter hyointestinalis subsp hyointestinalis LMG 9260
9 reactions and 6 genes.

1. Erythrose 4-phosphate dehydrogenase (E4PD), EC 1.2.1.72
   D-Erythrose 4-phosphate + H2O + NAD+ ⇌ 4-Phospho-D-erythronate + 2 H+ + NADH  (cytosol)
   Genes: g.240203.CDS.790

2. O-Phospho-4-hydroxy-L-threonine:2-oxoglutarate aminotransferase (OHPBAT), EC 2.6.1.52
   L-glutamate + 2-Oxo-3-hydroxy-4-phosphobutanoate ⇌ 2-Oxoglutarate + O-Phospho-4-hydroxy-L-threonine  (cytosol)
   Genes: g.240203.CDS.228

3. 4-Hydroxy-L-threonine synthase (4HTHRS), EC 4.2.3.1
   H2O + O-Phospho-4-hydroxy-L-threonine → 4-Hydroxy-L-threonine + phosphate  (cytosol)
   Genes: g.240203.CDS.1643

4. NAD-dependent threonine 4-phosphate dehydrogenase (PHTHRDH), EC 1.1.1.262
   NAD+ + O-Phospho-4-hydroxy-L-threonine ⇌ 2-Amino-3-oxo-4-phosphonooxybutyrate + H+ + NADH  (cytosol)
   Genes: g.240203.CDS.356 or g.240203.CDS.356

5. 4-hydroxythreonine-4-phosphate dehydrogenase (AMOPBHL), EC 1.1.1.262
   2-Amino-3-oxo-4-phosphonooxybutyrate + H+ → 3-Amino-2-oxopropyl phosphate + CO2  (cytosol)
   Genes: g.240203.CDS.356

6. pyridoxine 5-phosphate synthase (PDX5PSYN), EC 2.6.99.2
   3-Amino-2-oxopropyl phosphate + 1-deoxy-D-xylulose 5-phosphate → 2 H2O + H+ + Pyridoxine 5-phosphate + phosphate  (cytosol)
   Genes: g.240203.CDS.3

7. Pyridoxamine Kinase (PYDAMK), EC 2.7.1.35
   ATP + Pyridoxamine → ADP + H+ + Pyridoxamine 5-phosphate  (cytosol)
   Genes: g.240203.CDS.776

8. Pyridoxal Kinase (PYDXK), EC 2.7.1.35
   ATP + Pyridoxal → ADP + H+ + Pyridoxal 5-phosphate  (cytosol)
   Genes: g.240203.CDS.776

9. Pyridoxine Kinase (PYDXNK), EC 2.7.1.35
   ATP + Pyridoxine → ADP + H+ + Pyridoxine 5-phosphate  (cytosol)
   Genes: g.240203.CDS.776

Genes: g.240203.CDS.1643, g.240203.CDS.356, g.240203.CDS.790, g.240203.CDS.228, g.240203.CDS.3, g.240203.CDS.776